A KEGG organism pathway
Organism: Chlamydomonas reinhardtii (Eukaryotes > Plants > Green algae > Chlorophyceae)
The steps and any description are KEGG's general ones. This genome's genes are matched to them by orthology.

Reaction sequence 1 (genes listed for only part of it)
(1) Dolichyl phosphate => N-Acetyl-D-glucosaminyldiphosphodolichol. UDP-N-acetyl-alpha-D-glucosamine + Dolichyl phosphate <=> UMP + N-Acetyl-D-glucosaminyldiphosphodolichol (R05969, EC 2.7.8.15). Catalysed by UDP-N-acetylglucosamine--dolichyl-phosphate N-acetylglucosaminephosphotransferase: CHLRE_16g663100v5.
(2) N-Acetyl-D-glucosaminyldiphosphodolichol => N,N'-Chitobiosyldiphosphodolichol. UDP-N-acetyl-D-glucosamine + N-Acetyl-D-glucosaminyldiphosphodolichol <=> UDP + N,N'-Chitobiosyldiphosphodolichol (R05970, EC 2.4.1.141). Catalysed by beta-1,4-N-acetylglucosaminyltransferase: CHLRE_13g585850v5; beta-1,4-N-acetylglucosaminyltransferase: CHLRE_16g669950v5.
(3) N,N'-Chitobiosyldiphosphodolichol => (GlcNAc)2 (Man)1 (PP-Dol)1. GDP-D-mannose + N,N'-Chitobiosyldiphosphodolichol <=> GDP + G00003 (R05972, EC 2.4.1.142). Catalysed by beta-1,4-mannosyltransferase: CHLRE_12g516550v5.
(4) (GlcNAc)2 (Man)1 (PP-Dol)1 => (GlcNAc)2 (Man)2 (PP-Dol)1. GDP-D-mannose + G00003 <=> GDP + G00004 (R05973, EC 2.4.1.132). Catalysed by alpha-1,3/alpha-1,6-mannosyltransferase: CHLRE_02g095147v5.
(5) (GlcNAc)2 (Man)2 (PP-Dol)1 => (GlcNAc)2 (Man)3 (PP-Dol)1. GDP-D-mannose + G00004 <=> GDP + G00005 (R06238, EC 2.4.1.257). Catalysed by alpha-1,3/alpha-1,6-mannosyltransferase: CHLRE_02g095147v5.
(6) (GlcNAc)2 (Man)3 (PP-Dol)1 => (GlcNAc)2 (Man)4 (PP-Dol)1. G00005 + GDP-D-mannose <=> G10526 + GDP (R06127, EC 2.4.1.131). Catalysed by alpha-1,2-mannosyltransferase: CHLRE_01g058521v5.
(7) (GlcNAc)2 (Man)4 (PP-Dol)1 => (GlcNAc)2 (Man)5 (PP-Dol)1. G10526 + GDP-D-mannose <=> G00006 + GDP (R06128, EC 2.4.1.131). Catalysed by alpha-1,2-mannosyltransferase: CHLRE_01g058521v5.
(8) (GlcNAc)2 (Man)5 (PP-Dol)1 => (GlcNAc)2 (Man)6 (PP-Dol)1. Reaction R06258. No gene is listed for this step.
(9) (GlcNAc)2 (Man)6 (PP-Dol)1 => (GlcNAc)2 (Man)7 (PP-Dol)1. Reaction R06259. No gene is listed for this step.
(10) (GlcNAc)2 (Man)7 (PP-Dol)1 => (GlcNAc)2 (Man)8 (PP-Dol)1. Reaction R06260. No gene is listed for this step.
(11) (GlcNAc)2 (Man)8 (PP-Dol)1 => (GlcNAc)2 (Man)9 (PP-Dol)1. Reaction R06261. No gene is listed for this step.
(12) From the substrate of step 1: Dolichyl phosphate => Dolichyl beta-D-glucosyl phosphate. UDP-glucose + Dolichyl phosphate <=> UDP + Dolichyl beta-D-glucosyl phosphate (R01005, EC 2.4.1.117). Catalysed by dolichyl-phosphate beta-glucosyltransferase: CHLRE_16g652850v5.
(13) Dolichyl beta-D-glucosyl phosphate + (GlcNAc)2 (Man)9 (PP-Dol)1 => (Glc)1 (GlcNAc)2 (Man)9 (PP-Dol)1. Dolichyl D-glucosyl phosphate + G00007 <=> Dolichyl phosphate + G10598 (R06262, EC 2.4.1.267). Catalysed by alpha-1,3-glucosyltransferase: CHLRE_16g690150v5.
(14) (Glc)1 (GlcNAc)2 (Man)9 (PP-Dol)1 => (Glc)2 (GlcNAc)2 (Man)9 (PP-Dol)1. Dolichyl D-glucosyl phosphate + G10598 <=> Dolichyl phosphate + G10599 (R06263, EC 2.4.1.265). Catalysed by alpha-1,3-glucosyltransferase: CHLRE_09g414250v5.
(15) (Glc)2 (GlcNAc)2 (Man)9 (PP-Dol)1 => (Glc)3 (GlcNAc)2 (Man)9 (PP-Dol)1. Reaction R06264. No gene is listed for this step.

Reaction sequence 2 (genes listed for only part of it)
(1) (Glc)3 (GlcNAc)2 (Man)9 (Asn)1 => (Glc)2 (GlcNAc)2 (Man)9 (Asn)1. H2O + G00009 <=> beta-D-Glucose + G00171 (R05979, EC 3.2.1.106). Catalysed by mannosyl-oligosaccharide glucosidase: CHLRE_13g579734v5.
(2) (Glc)2 (GlcNAc)2 (Man)9 (Asn)1 => (Glc)1 (GlcNAc)2 (Man)9 (Asn)1. H2O + G00171 <=> D-Glucose + G00010 (R05980, EC 3.2.1.207). Catalysed by mannosyl-oligosaccharide alpha-1,3-glucosidase: CHLRE_03g190500v5.
(3) (Glc)1 (GlcNAc)2 (Man)9 (Asn)1 => (GlcNAc)2 (Man)9 (Asn)1. H2O + G00010 <=> D-Glucose + G00011 (R05981, EC 3.2.1.207). Catalysed by mannosyl-oligosaccharide alpha-1,3-glucosidase: CHLRE_03g190500v5.
(4) (GlcNAc)2 (Man)9 (Asn)1 => (GlcNAc)2 (Man)8 (Asn)1. H2O + G00011 <=> D-Mannose + G10694 (R06722, EC 3.2.1.209). Catalysed by endoplasmic reticulum Man9GlcNAc2 1,2-alpha-mannosidase: CHLRE_07g336600v5.
(5) (GlcNAc)2 (Man)8 (Asn)1 => (GlcNAc)2 (Man)5 (Asn)1. Reaction R12479. No gene is listed for this step.

Further reactions
- (Glc)3 (GlcNAc)2 (Man)9 (PP-Dol)1 + Protein asparagine => Dolichyl diphosphate + (Glc)3 (GlcNAc)2 (Man)9 (Asn)1. Protein asparagine + G00008 <=> Dolichyl diphosphate + G00009 (R05976, EC 2.4.99.18). Catalysed by dolichyl-diphosphooligosaccharide---protein glycosyltransferase: CHLRE_07g330100v5, CHLRE_09g387245v5; dolichyl-diphosphooligosaccharide---protein glycosyltransferase subunit 1 (ribophorin I): CHLRE_12g523300v5; dolichyl-diphosphooligosaccharide---protein glycosyltransferase subunit 2 (ribophorin II): CHLRE_08g368450v5; dolichyl-diphosphooligosaccharide---protein glycosyltransferase subunit DAD1/OST2: CHLRE_02g108400v5; dolichyl-diphosphooligosaccharide---protein glycosyltransferase subunit DDOST/WBP1: CHLRE_14g614100v5; dolichyl-diphosphooligosaccharide---protein glycosyltransferase subunit MAGT1/TUSC3: CHLRE_16g675602v5; oligosaccharyltransferase complex subunit OSTC: CHLRE_12g528150v5.
- GDP-mannose + Dolichyl phosphate => Dolichyl phosphate D-mannose. GDP-mannose + Dolichyl phosphate <=> GDP + Dolichyl phosphate D-mannose (R01009, EC 2.4.1.83). Catalysed by dolichol-phosphate mannosyltransferase: CHLRE_03g150950v5; dolichol-phosphate mannosyltransferase subunit 3: CHLRE_09g392245v5.
- Polyprenol => Dolichol. Dolichol + NADP+ <=> Polyprenol + NADPH + H+ (R12299, EC 1.3.1.94). Catalysed by 3-oxo-5-alpha-steroid 4-dehydrogenase 3 / polyprenol reductase: CHLRE_17g720950v5.
- ditrans,polycis-Polyprenal => Dolichal. Dolichal + NADP+ <=> ditrans,polycis-Polyprenal + NADPH + H+ (R13444, EC 1.3.1.94). Catalysed by 3-oxo-5-alpha-steroid 4-dehydrogenase 3 / polyprenol reductase: CHLRE_17g720950v5.

Compounds on the reference map, across all species
GDP-mannose; Dolichyl phosphate; Dolichol; Dolichyl diphosphate; Dolichyl beta-D-glucosyl phosphate; Protein asparagine; Dolichyl phosphate D-mannose; Polyprenol; ditrans,polycis-Polyprenal; Dolichal; N-Acetyl-D-glucosaminyldiphosphodolichol; N,N'-Chitobiosyldiphosphodolichol; (GlcNAc)2 (Man)1 (PP-Dol)1; (GlcNAc)2 (Man)2 (PP-Dol)1; (GlcNAc)2 (Man)3 (PP-Dol)1; (GlcNAc)2 (Man)5 (PP-Dol)1; (GlcNAc)2 (Man)9 (PP-Dol)1; (Glc)3 (GlcNAc)2 (Man)9 (PP-Dol)1; (Glc)3 (GlcNAc)2 (Man)9 (Asn)1; (Glc)1 (GlcNAc)2 (Man)9 (Asn)1; (GlcNAc)2 (Man)9 (Asn)1; (GlcNAc)2 (Man)5 (Asn)1; (GlcNAc)3 (Man)5 (Asn)1; (GlcNAc)3 (Man)3 (Asn)1; (GlcNAc)4 (Man)3 (Asn)1; Core fucose; (Gal)2 (GlcNAc)4 (LFuc)1 (Man)3 (Asn)1; DS 3; (GlcNAc)5 (Man)3 (Asn)1; (GlcNAc)5 (Man)3 (Asn)1; (GlcNAc)6 (Man)3 (Asn)1; (GlcNAc)7 (Man)3 (Asn)1; (Glc)2 (GlcNAc)2 (Man)9 (Asn)1; (GlcNAc)2 (Man)4 (PP-Dol)1; (GlcNAc)2 (Man)6 (PP-Dol)1; (GlcNAc)2 (Man)7 (PP-Dol)1; (GlcNAc)2 (Man)8 (PP-Dol)1; (Glc)1 (GlcNAc)2 (Man)9 (PP-Dol)1; (Glc)2 (GlcNAc)2 (Man)9 (PP-Dol)1; (GlcNAc)2 (Man)8 (Asn)1

Name of this pathway: N-Glycan biosynthesis - Chlamydomonas reinhardtii
KEGG pathway cre00510
Class: Metabolism > Glycan biosynthesis and metabolism

N-glycans or asparagine-linked glycans are major constituents of glycoproteins in eukaryotes. N-glycans are covalently attached to asparagine with the consensus sequence of Asn-X-Ser/Thr by an N-glycosidic bond, GlcNAc b1- Asn. Biosynthesis of N-glycans begins on the cytoplasmic face of the ER membrane with the transferase reaction of UDP-GlcNAc and the lipid-like precursor P-Dol (dolichol phosphate) to generate GlcNAc a1- PP-Dol. After sequential addition of monosaccharides by ALG glycosyltransferases, the N-glycan precursor is attached by the OST (oligosaccharyltransferase) complex to the polypeptide chain that is being synthesized and translocated through the ER membrane. The protein-bound N-glycan precursor is subsequently trimmed, extended, and modified in the ER and Golgi by a complex series of reactions catalyzed by membrane-bound glycosidases and glycosyltransferases. N-glycans thus synthesized are classified into three types: high-mannose type, complex type, and hybrid type. Defects in N-glycan biosynthesis lead to a variety of human diseases known as congenital disorders of glycosylation.

Modules complete in this genome
- N-glycosylation by oligosaccharyltransferase (M00072)

Related pathways
- Fructose and mannose metabolism; Other glycan degradation; Various types of N-glycan biosynthesis; Amino sugar and nucleotide sugar metabolism; Glycosylphosphatidylinositol (GPI)-anchor biosynthesis; Terpenoid backbone biosynthesis

References
- Schutzbach JS. The role of the lipid matrix in the biosynthesis of dolichyl-linked oligosaccharides. Glycoconj J 14:175-82 (1997) PMID:9111134
- Oriol R et al. Common origin and evolution of glycosyltransferases using Dol-P-monosaccharides as donor substrate. Mol Biol Evol 19:1451-63 (2002) doi:10.1093/oxfordjournals.molbev.a004208
- Thiel C et al. A new type of congenital disorders of glycosylation (CDG-Ii) provides new insights into the early steps of dolichol-linked oligosaccharide biosynthesis. J Biol Chem 278:22498-505 (2003) doi:10.1074/jbc.M302850200
- Cipollo JF et al. The yeast ALG11 gene specifies addition of the terminal alpha 1,2-Man to the Man5GlcNAc2-PP-dolichol N-glycosylation intermediate formed on the cytosolic side of the endoplasmic reticulum. J Biol Chem 276:21828-40 (2001) doi:10.1074/jbc.M010896200
- Frank CG and Aebi M. ALG9 mannosyltransferase is involved in two different steps of lipid-linked oligosaccharide biosynthesis. Glycobiology 15:1156-63 (2005) doi:10.1093/glycob/cwj002
- O'Reilly MK et al. In vitro evidence for the dual function of Alg2 and Alg11: essential mannosyltransferases in N-linked glycoprotein biosynthesis. Biochemistry 45:9593-603 (2006) doi:10.1021/bi060878o
